Monobactam biosynthesis - Glarea lozoyensis
KEGG pathway glz00261
Organism: Glarea lozoyensis (Eukaryotes > Fungi > Ascomycetes > Leotiomycetes)
Projected from a reference pathway through KEGG orthologs, so not all of it need apply to this organism.
Class: Metabolism > Biosynthesis of other secondary metabolites

Monobactams are beta-lactam antibiotics containing a monocyclic beta-lactam nucleus, which is structurally different from penicillin and cephalosporin core structures with another fused ring. This diagram shows biosynthesis of nocardicin A, a naturally occurring monobactam, via the pentapeptide formed by condensation of L-4-hydroxyphenylglycine (L-pHPG), L-arginine and L-serine. Other naturally occurring monobactams are also shown but the biosynthetic pathway is not yet fully characterized. Sulfazecin and other 3-aminomonobactamic acid derivatives are derived from serine or threonine, and tabtoxinine-beta-lactam is a phytotoxin. Aztreonam, a synthetic monobactam originally isolated as SQ 26,180 from Chromobacterium violaceum, is the first clinically used monobactam.

## Reactions
- L-Aspartate => 4-Phospho-L-aspartate. ATP + L-Aspartate <=> ADP + 4-Phospho-L-aspartate (R00480, EC 2.7.2.4). Catalysed by aspartate kinase: GLAREA_07070.
- Sulfate => Adenylyl sulfate. ATP + Sulfate <=> Diphosphate + Adenylyl sulfate (R00529, EC 2.7.7.4). Catalysed by sulfate adenylyltransferase: GLAREA_12150.

## Other genes on the map
- GLAREA_08146: NAD(P)-binding Rossmann-fold containing protein [K00133; EC 1.2.1.11]
